D-alanine biosynthesis in Serratia oryzae

Class: Amino-acid biosynthesis. Proteins placed by automatic annotation (unreviewed entries).

Sub-pathway: D-alanine from L-alanine
Step 1 of 1: alanine racemase (EC 5.1.1.1). Genes: BMI79_08405 (A0A1S8CK37), BMI79_02540 (A0A1S8CQ22)
  L-alanine = D-alanine [RHEA:20249]
